Acetyl-CoA biosynthesis in Microvirga aerophila

Class: Metabolic intermediate biosynthesis. Proteins placed by automatic annotation (unreviewed entries).

Sub-pathway: acetyl-CoA from acetate
Step 1 of 2: acetate kinase (EC 2.7.2.1). Genes: ackA (MAE02_14750, A0A512BP91)
  acetate + ATP = acetyl phosphate + ADP [RHEA:11352]
